Organism: Spinacia oleracea
Source: PlantRegMap
Method: promoter scan with the factor's binding motif, no further support

Genes with the motif in their promoter (681):
Sp_216660_hgtd, Sp_176041z7999, Sp_212781z18051, Sp_156101z6255, Sp_199581z10875, Sp_105250_jham, Sp_186520_xstx, Sp_188360_cegd, Sp_207811z12253, Sp_210271z16871, Sp_197541z10539, Sp_039471z1497, Sp_194731z10100, Sp_195811z10319, Sp_104550_oeqd, Sp_144561z5596, Sp_152080_fohz, Sp_197551z10550, Sp_158250_mgse, Sp_100190_jdem, Sp_094340_atjx, Sp_205051z11866, Sp_004870_ngmz, Sp_188261z9255, Sp_189821z9537,
Sp_022360_aeac, Sp_202791z11247, Sp_197541z10542, Sp_207811z12255, Sp_172620_wpot, Sp_064970_oioz, Sp_180671z8342, Sp_036630_asdp, Sp_139770_ohwt, Sp_183131z8591, Sp_208851z15252, Sp_116820_oodk, Sp_083461z2951, Sp_198051z10624, Sp_183141z8630, Sp_202921z11383, Sp_036140_uipt, Sp_208971z15522, Sp_210531z17137, Sp_207821z12337, Sp_209981z16728, Sp_174400_uesu, Sp_209841z16626, Sp_130471z4964, Sp_117940_wean,
Sp_075281z2647, Sp_067130_muig, Sp_197351z10457, Sp_004800_cygj, Sp_164281z6879, Sp_206751z12109, Sp_037910_szur, Sp_102060_xtnp, Sp_040770_mfgy, Sp_199250_wkex, Sp_209261z16049, Sp_151021z5938, Sp_203181z11536, Sp_135960_kcru, Sp_043600_udai, Sp_179411z8205, Sp_212840_iafm, Sp_055100_cjzj, Sp_205091z11890, Sp_164801z7122, Sp_110940_zhrh, Sp_204541z11768, Sp_197551z10551, Sp_129951z4942, Sp_208731z14806,
Sp_192441z9807, Sp_181820_djjj, Sp_209261z16050, Sp_079500_yqfd, Sp_174031z7872, Sp_003860_ysjz, Sp_208771z14889, Sp_145450_pegr, Sp_194801z10135, Sp_198051z10618, Sp_202931z11456, Sp_199591z10898, Sp_062370_tsya, Sp_111301z4180, Sp_054520_ifso, Sp_210271z16877, Sp_112890_ukka, Sp_176041z8012, Sp_190360_xhgi, Sp_208211z13244, Sp_171321z7570, Sp_184121z8871, Sp_183991z8766, Sp_199581z10878, Sp_005351z294,
Sp_131080_gazd, Sp_163811z6809, Sp_198620_enzw, Sp_129001z4907, Sp_164801z7128, Sp_161661z6665, Sp_154841z6136, Sp_107981z3976, Sp_208181z13088, Sp_034161z1322, Sp_202921z11282, Sp_208491z14206, Sp_124910_zxnq, Sp_112571z4256, Sp_189921z9550, Sp_074360_tfku, Sp_208781z15083, Sp_162750_qchk, Sp_190850_rwsk, Sp_210351z16959, Sp_184001z8786, Sp_069831z2432, Sp_197561z10559, Sp_164801z7051, Sp_056430_aqhj,
Sp_062711z2230, Sp_092591z3306, Sp_192471z9866, Sp_107311z3958, Sp_214031z18259, Sp_182260_mque, Sp_043960_ygpw, Sp_171490_jgdi, Sp_157350_hukt, Sp_014550_jyjj, Sp_207811z12254, Sp_214041z18263, Sp_059980_jtde, Sp_164301z6969, Sp_190330_ymac, Sp_180011z8274, Sp_090271z3176, Sp_111021z4171, Sp_199581z10877, Sp_161900_fjhh, Sp_204421z11747, Sp_202921z11272, Sp_181981z8492, Sp_208351z13757, Sp_208001z12475,
Sp_203430_rhhr, Sp_085650_yrzx, Sp_207981z12461, Sp_071221z2478, Sp_092311z3278, Sp_141660_xgmx, Sp_109961z4089, Sp_166171z7241, Sp_208251z13591, Sp_053111z1926, Sp_208201z13206, Sp_157361z6364, Sp_205380_ghua, Sp_192441z9811, Sp_157361z6367, Sp_040030_zdic, Sp_011820_sypg, Sp_208061z12726, Sp_183230_fzxc, Sp_018240_sgwn, Sp_180671z8356, Sp_204610_woxa, Sp_211961z17784, Sp_204541z11770, Sp_046460_qsmz,
Sp_068910_hmth, Sp_116740_jney, Sp_158811z6502, Sp_164801z7092, Sp_183690_rqsc, Sp_067340_gdtr, Sp_005331z227, Sp_208041z12664, Sp_184011z8811, Sp_192241z9782, Sp_199581z10823, Sp_208231z13375, Sp_184130_qekr, Sp_197561z10561, Sp_157341z6337, Sp_197530_udej, Sp_202921z11298, Sp_208211z13265, Sp_211351z17465, Sp_183131z8605, Sp_183981z8756, Sp_055930_nwqt, Sp_208951z15464, Sp_031740_snco, Sp_190890_sjfq,
Sp_189821z9538, Sp_000130_rrkh, Sp_014161z683, Sp_208591z14493, Sp_197560_okoh, Sp_161861z6674, Sp_208231z13452, Sp_034161z1254, Sp_171301z7564, Sp_200640_fhoi, Sp_183140_qjgi, Sp_015830_mggg, Sp_216430_pfyd, Sp_199860_rmdf, Sp_208231z13338, Sp_156101z6258, Sp_020240_xaiq, Sp_074180_ieso, Sp_051471z1874, Sp_151801z5987, Sp_209751z16534, Sp_144580_zaza, Sp_043750_amkp, Sp_015550_dxxh, Sp_195631z10228,
Sp_077270_ttcz, Sp_208031z12573, Sp_197541z10540, Sp_154841z6129, Sp_145181z5626, Sp_208821z15203, Sp_032380_xjyi, Sp_139420_apag, Sp_195651z10287, Sp_209831z16609, Sp_183131z8598, Sp_148270_soxi, Sp_082061z2893, Sp_107261z3932, Sp_055200_yjzn, Sp_129580_ithw, Sp_208761z14850, Sp_208781z15070, Sp_207821z12324, Sp_078431z2715, Sp_208691z14733, Sp_209721z16507, Sp_197541z10541, Sp_180011z8276, Sp_208921z15378,
Sp_138230_icjr, Sp_078360_yufp, Sp_119760_tpzh, Sp_131030_mkqf, Sp_152750_oary, Sp_117530_joth, Sp_190341z9580, Sp_192720_qtfp, Sp_005351z355, Sp_216431z18597, Sp_194801z10118, Sp_208781z14978, Sp_199040_qkgn, Sp_194391z10071, Sp_212141z17854, Sp_171651z7630, Sp_096060_ehwx, Sp_121681z4616, Sp_202921z11389, Sp_182081z8501, Sp_135940_hmee, Sp_077280_zzjk, Sp_210521z17130, Sp_178210_ohku, Sp_194900_fasd,
Sp_209161z15832, Sp_125350_tjxn, Sp_199601z10931, Sp_099450_wrnx, Sp_207981z12455, Sp_166971z7289, Sp_004701z161, Sp_019280_jswa, Sp_164801z7072, Sp_209900_mxht, Sp_023891z938, Sp_202921z11398, Sp_192441z9812, Sp_164781z7004, Sp_207801z12240, Sp_148940_zkrh, Sp_104340_fmow, Sp_208781z14991, Sp_192471z9854, Sp_031631z1164, Sp_147210_yfay, Sp_174021z7826, Sp_154841z6147, Sp_208211z13243, Sp_211290_uzkw,
Sp_207821z12309, Sp_192471z9865, Sp_157361z6389, Sp_000270_grzr, Sp_044940_ohtz, Sp_209771z16552, Sp_184001z8769, Sp_209261z16048, Sp_208251z13508, Sp_092110_zeai, Sp_208771z14864, Sp_111670_dzzk, Sp_037860_dcdm, Sp_194150_yhnc, Sp_137620_hfsy, Sp_185770_oiyk, Sp_061040_smrx, Sp_031640_gnod, Sp_207280_wkyo, Sp_107311z3959, Sp_051271z1866, Sp_190211z9570, Sp_211241z17414, Sp_206241z12020, Sp_210981z17346,
Sp_137520_edha, Sp_105000_qgso, Sp_208211z13285, Sp_184001z8768, Sp_174021z7833, Sp_187941z9189, Sp_119411z4538, Sp_208951z15414, Sp_071830_nwhj, Sp_190361z9633, Sp_191440_nccw, Sp_088410_tuyt, Sp_017450_tfht, Sp_208391z13823, Sp_208971z15521, Sp_180210_gnio, Sp_054430_ihne, Sp_095080_uisg, Sp_104870_feuh, Sp_201710_cenc, Sp_199581z10836, Sp_064640_ysnr, Sp_192481z9890, Sp_158811z6492, Sp_119130_qmgy,
Sp_204660_sazj, Sp_017160_cgoi, Sp_208741z14820, Sp_203780_fwft, Sp_194811z10141, Sp_157361z6363, Sp_126510_qaec, Sp_189821z9541, Sp_208191z13126, Sp_005341z271, Sp_193740_auuk, Sp_112571z4247, Sp_208201z13208, Sp_189821z9535, Sp_012580_kgdm, Sp_063580_ixpi, Sp_138790_aqrp, Sp_206530_ouso, Sp_154841z6131, Sp_192441z9825, Sp_207811z12263, Sp_121990_nsuh, Sp_199601z10920, Sp_197351z10473, Sp_154841z6166,
Sp_024870_skya, Sp_208270_kiyp, Sp_128570_erya, Sp_040771z1517, Sp_083230_tawd, Sp_189721z9474, Sp_112571z4266, Sp_099530_irgn, Sp_208181z13089, Sp_084741z2998, Sp_052540_fsgn, Sp_185550_myud, Sp_209211z15910, Sp_156600_mzed, Sp_038740_sosp, Sp_005351z295, Sp_211591z17617, Sp_154841z6149, Sp_111021z4140, Sp_010691z554, Sp_056490_wiuz, Sp_158811z6503, Sp_208231z13393, Sp_024300_xeyy, Sp_192461z9850,
Sp_085830_fezg, Sp_208251z13522, Sp_099040_fyqi, Sp_207821z12418, Sp_210351z16960, Sp_211851z17738, Sp_072751z2542, Sp_056780_nmii, Sp_183981z8750, Sp_158811z6505, Sp_208611z14625, Sp_164291z6924, Sp_002920_fdyn, Sp_129241z4914, Sp_119280_eugx, Sp_208801z15139, Sp_209361z16201, Sp_208001z12474, Sp_210561z17148, Sp_180671z8359, Sp_180050_gfew, Sp_194801z10108, Sp_184121z8872, Sp_167271z7315, Sp_152260_fcfk,
Sp_034351z1334, Sp_208201z13209, Sp_110530_tehg, Sp_075281z2646, Sp_208981z15536, Sp_112320_ppxr, Sp_199041z10741, Sp_174021z7834, Sp_192441z9813, Sp_208031z12586, Sp_208751z14840, Sp_199041z10730, Sp_189721z9451, Sp_208251z13589, Sp_214170_iprm, Sp_214740_kqeg, Sp_183911z8739, Sp_011770_gfsx, Sp_206241z12018, Sp_101731z3685, Sp_183131z8590, Sp_122710_nxua, Sp_208591z14497, Sp_107981z3980, Sp_152150_qxwg,
Sp_208071z12868, Sp_157341z6346, Sp_096050_hfgc, Sp_042031z1588, Sp_208181z13026, Sp_137770_wpdo, Sp_194801z10124, Sp_209721z16484, Sp_204541z11789, Sp_202060_tqmm, Sp_129460_mmih, Sp_075670_wces, Sp_199041z10732, Sp_187961z9236, Sp_189821z9536, Sp_207801z12241, Sp_117280_txgg, Sp_214831z18441, Sp_014620_dsee, Sp_154841z6165, Sp_209031z15615, Sp_172560_ejse, Sp_144790_iids, Sp_042450_otdm, Sp_171651z7639,
Sp_209581z16336, Sp_051431z1872, Sp_057960_ppqz, Sp_124510_qtir, Sp_178000_xtsc, Sp_064510_ktyr, Sp_157361z6368, Sp_114511z4348, Sp_192441z9815, Sp_189301z9399, Sp_208251z13543, Sp_154841z6138, Sp_047450_wzsy, Sp_207821z12310, Sp_039960_esmu, Sp_208851z15253, Sp_202921z11297, Sp_187941z9190, Sp_183131z8606, Sp_174881z7934, Sp_036850_hsfq, Sp_198051z10616, Sp_162780_wnhn, Sp_174021z7835, Sp_211351z17463,
Sp_005351z336, Sp_189821z9540, Sp_109610_fuah, Sp_118650_kdkw, Sp_000740_kpzu, Sp_208211z13255, Sp_208241z13468, Sp_202921z11271, Sp_118070_toio, Sp_202921z11281, Sp_208811z15157, Sp_096020_wsoa, Sp_054460_yyif, Sp_208591z14566, Sp_204421z11745, Sp_180671z8343, Sp_207811z12264, Sp_167860_ewrm, Sp_199591z10904, Sp_110250_hdss, Sp_163811z6790, Sp_092311z3279, Sp_171651z7619, Sp_184011z8810, Sp_144131z5568,
Sp_171651z7625, Sp_208741z14833, Sp_208471z14084, Sp_174021z7857, Sp_004780_rhsg, Sp_208781z14972, Sp_134570_yigo, Sp_208591z14546, Sp_211221z17399, Sp_088530_wpzu, Sp_157850_zoux, Sp_114950_gyfh, Sp_208251z13507, Sp_005341z283, Sp_208441z14007, Sp_209211z15884, Sp_209831z16608, Sp_048111z1766, Sp_149071z5850, Sp_208231z13394, Sp_058770_pnae, Sp_212070_peaj, Sp_208431z13904, Sp_035671z1376, Sp_157211z6327,
Sp_208391z13883, Sp_207821z12362, Sp_046391z1725, Sp_192310_fxrx, Sp_062740_nkok, Sp_183131z8610, Sp_204710_rzws, Sp_192461z9839, Sp_208471z14081, Sp_202921z11418, Sp_119710_emck, Sp_197351z10475, Sp_148251z5778, Sp_069310_fepq, Sp_202580_kedk, Sp_171650_acyw, Sp_208241z13467, Sp_180681z8375, Sp_137280_acgk, Sp_025890_khyi, Sp_164801z7096, Sp_195441z10201, Sp_005341z257, Sp_079771z2770, Sp_171641z7613,
Sp_164801z7093, Sp_092570_ctak, Sp_067260_qxpd, Sp_016210_euey, Sp_160680_ieun, Sp_111021z4160, Sp_164291z6906, Sp_208071z12741, Sp_112571z4264, Sp_164801z7054, Sp_019101z823, Sp_193781z10004, Sp_171501z7590, Sp_208761z14846, Sp_174021z7839, Sp_045710_fhzt, Sp_192481z9885, Sp_148411z5794, Sp_157361z6362, Sp_192481z9895, Sp_194801z10113, Sp_208231z13415, Sp_091950_mfaa, Sp_208571z14430, Sp_164801z7104,
Sp_208251z13514, Sp_207981z12457, Sp_194801z10112, Sp_123860_woyu, Sp_092311z3287, Sp_208781z15042, Sp_209581z16325, Sp_001250_wynz, Sp_192481z9898, Sp_121850_wfpe, Sp_208031z12574, Sp_021600_jtfn, Sp_148130_hwqw, Sp_041500_hfnx, Sp_074570_xstq, Sp_171501z7599, Sp_213211z18106, Sp_037180_rmdo, Sp_209870_wqet, Sp_208251z13584, Sp_171291z7524, Sp_209261z16014, Sp_007240_spfa, Sp_183131z8621, Sp_171651z7636,
Sp_158811z6480, Sp_171640_kicq, Sp_209771z16551, Sp_216081z18575, Sp_183491z8708, Sp_184001z8770, Sp_129241z4916, Sp_200710_aukd, Sp_018380_mnqr, Sp_183131z8626, Sp_209971z16717, Sp_199581z10858, Sp_193781z10005, Sp_173190_gpjd, Sp_087611z3097, Sp_005331z185, Sp_171481z7586, Sp_010940_cwjz, Sp_207750_zroo, Sp_170020_nuhy, Sp_171651z7628, Sp_077340_xxuf, Sp_126190_tcgm, Sp_097350_azys, Sp_131680_kneq,
Sp_209241z15983, Sp_173431z7774, Sp_107981z3982, Sp_208591z14569, Sp_208481z14103, Sp_122701z4659, Sp_169700_axcr, Sp_201021z11061, Sp_031321z1157, Sp_174030_dgap, Sp_005341z258, Sp_208750_xkek, Sp_099410_ujgo, Sp_189730_cfcu, Sp_202921z11367, Sp_157361z6390, Sp_208491z14137, Sp_193781z10006, Sp_202321z11186, Sp_209211z15873, Sp_107981z3979, Sp_080230_izdw, Sp_136960_groi, Sp_208251z13513, Sp_164791z7037,
Sp_008430_echm, Sp_208451z14029, Sp_194801z10125, Sp_005331z228, Sp_193911z10043, Sp_209191z15854

Regulon: Sp_158140_zshu targets
